Organism: Paracoccus subflavus. Proteins placed by automatic annotation (unreviewed entries).

Sub-pathway: heme O from protoheme
Step 1 of 1: heme o synthase (EC 2.5.1.141). Genes: ctaB (EYE42_13435, A0A4Q9FYF5)
  heme b + (2E,6E)-farnesyl diphosphate + H2O = Fe(II)-heme o + diphosphate [RHEA:28070]

Pathway: heme O biosynthesis (porphyrin-containing compound metabolism) in Paracoccus subflavus.
